Apoptosis - multiple species - Danio aesculapii (panther danio)
KEGG pathway daes04215
Organism: Danio aesculapii (panther danio) (Eukaryotes > Animals > Fishes > Cypriniformes)
Genes are placed on KEGG's reference pathway by orthology. The organism may not use every step.
Only part of this genome's gene assignments is listed here.
Class: Cellular Processes > Cell growth and death

Apoptosis is an evolutionarily conserved process used by multicellular organisms to developmentally regulate cell number or to eliminate cells that are potentially detrimental to the organism. The major players are caspases, caspase inhibitors, members of the Bcl-2 family of pro- and anti-apoptotic proteins and adaptors of the Ced-4/APAF-1 type. Mammals, by comparison with Caenorhabditis and Drosophila, exhibit highly complex extrinsic and intrinsic pathways for apoptosis induction. However, recent analyses of whole genome sequences from cnidarians (e.g. Hydra) suggest that the caspase and Bcl-2 families were already highly complex in cnidarians and that Caenorhabditis and Drosophila lost many of the genes involved in apoptosis.

## Interactions and regulation (reference wiring, genes placed by orthology)
  Key: -> activation, -| inhibition, => induced expression, =| repressed expression, --- binding, -+- dissociation, ..> indirect effect, -/- lost interaction, ... state change.
  tnfrsf1a -> fadd
  fadd -> casp22/casp8
  casp22/casp8 -> casp21/casp7/130236181 [CASP7]
  bida/bcl2l11/pmaip1 -| bcl2a/bcl2b/bcl2l1
  bcl2a/bcl2b/bcl2l1 -| 130221513 [BAX]/zgc:153993
  diablob/diabloa -| birc2/xiap
  birc2/xiap -| casp9; casp21/casp7/130236181 [CASP7]; casp3a/casp3b
  casp9 -> casp21/casp7/130236181 [CASP7]; casp3a/casp3b
  130239929 [HTRA2] -| birc2/xiap
  septin4a -| birc2/xiap
  130230532 [CYC] -> apaf1
  apaf1 -> casp9
  mapk10 group (mapk10, mapk9, mapk8b, mapk8a) -> apaf1 (indirect effect)
  birc7 -| casp21/casp7/130236181 [CASP7]
  ngfra/ngfrb/nradd -> fadd

## Genes
  apaf1 (130223009): apoptotic protease-activating factor [K02084]
  130221513: apoptosis regulator BAX [K02159]
  zgc:153993 (130232424): apoptosis regulator BAX [K02159]
  bcl2a (130218237): apoptosis regulator Bcl-2 [K02161]
  bcl2b (130241616): apoptosis regulator Bcl-2 [K02161]
  casp3a (130231554): caspase 3 [K02187; EC 3.4.22.56]
  casp3b (130240725): caspase 3 [K02187; EC 3.4.22.56]
  fadd (130232986): FAS-associated death domain protein [K02373]
  ngfra (130221024): tumor necrosis factor receptor superfamily member 16 [K02583]
  ngfrb (130238178): tumor necrosis factor receptor superfamily member 16 [K02583]
  nradd (130243566): tumor necrosis factor receptor superfamily member 16 [K02583]
  tnfrsf1a (130243712): tumor necrosis factor receptor superfamily member 1A [K03158]
  casp21 (130214627): caspase 7 [K04397; EC 3.4.22.60]
  130236181: caspase 7 [K04397; EC 3.4.22.60]
  casp7 (130238648): caspase 7 [K04397; EC 3.4.22.60]
  casp22 (130229041): caspase 8 [K04398; EC 3.4.22.61]
  casp8 (130230570): caspase 8 [K04398; EC 3.4.22.61]
  casp9 (130217673): caspase 9 [K04399; EC 3.4.22.62]
  mapk10 (130214228): mitogen-activated protein kinase 8/9/10 (c-Jun N-terminal kinase) [K04440; EC 2.7.11.24]
  mapk9 (130214625): mitogen-activated protein kinase 8/9/10 (c-Jun N-terminal kinase) [K04440; EC 2.7.11.24]
  mapk8b (130239063): mitogen-activated protein kinase 8/9/10 (c-Jun N-terminal kinase) [K04440; EC 2.7.11.24]
  mapk8a (130239421): mitogen-activated protein kinase 8/9/10 (c-Jun N-terminal kinase) [K04440; EC 2.7.11.24]
  bcl2l1 (130216769): Bcl-2-like 1 (apoptosis regulator Bcl-X) [K04570]
  xiap (130241026): E3 ubiquitin-protein ligase XIAP [K04725; EC 2.3.2.27]
  bida (130245193): BH3 interacting domain death agonist [K04726]
  becn1 (130238962): beclin [K08334]
  130239929: HtrA serine peptidase 2 [K08669; EC 3.4.21.108]
  130230532: cytochrome c [K08738]
  pmaip1 (130236280): phorbol-12-myristate-13-acetate-induced protein 1 [K10131]
  diablob (130215139): diablo [K10522]
  diabloa (130241673): diablo [K10522]
  birc6 (130244210): baculoviral IAP repeat-containing protein 6 (apollon) [K10586; EC 2.3.2.23]
  birc2 (130214928): baculoviral IAP repeat-containing protein 2/3 [K16060]
  birc7 (130217412): baculoviral IAP repeat-containing protein 7/8 [K16061]
  bcl2l11 (130239833): Bcl-2-like protein 11 [K16341]
  septin4a (130214202): septin 4 [K16943]
